Organism: Cucumis sativus L.
Source: MapMan bin assignment (PLAZA 5.0)

Genes assigned to this bin (1):
- CsaV3_3G020280

MapMan bin: RNA biosynthesis > RNA polymerase II-dependent transcription > transcription elongation > ELONGATOR transcription elongation complex > component ELP5
Identifier: 15.3.5.2.5
Parent bin: RNA biosynthesis > RNA polymerase II-dependent transcription > transcription elongation > ELONGATOR transcription elongation complex
